Fatty acid beta-oxidation in Nocardioides agri

Class: Lipid metabolism. Proteins placed by automatic annotation (unreviewed entries).

Member: 3-hydroxyacyl-CoA dehydrogenase (EC 1.1.1.35). Genes: GON03_11335 (A0A6L6XTH5), GON03_20950 (A0A6L6XZ20)
  a (3S)-3-hydroxyacyl-CoA + NAD(+) = a 3-oxoacyl-CoA + NADH + H(+) [RHEA:22432]
